Tricarboxylic acid cycle in Phycicoccus elongatus Lp2

Class: Carbohydrate metabolism. Proteins placed by automatic annotation (unreviewed entries).

Sub-pathway: (S)-malate from fumarate
Step 1 of 1: fumarate hydratase (EC 4.2.1.2). Genes: fumC (BN10_140005, N0DY48)
  (S)-malate = fumarate + H2O [RHEA:12460]

Sub-pathway: isocitrate from oxaloacetate
Step 1 of 2: citrate synthase (unknown stereospecificity) (EC 2.3.3.16); citrate (Si)-synthase (EC 2.3.3.1). Genes: gltA (BN10_130013, N0E258)
  oxaloacetate + acetyl-CoA + H2O = citrate + CoA + H(+) [RHEA:16845]
Step 2 of 2: aconitate hydratase (EC 4.2.1.3). Genes: citB (BN10_960013, N0E3D9)
  citrate = D-threo-isocitrate [RHEA:10336]

Sub-pathway: succinyl-CoA from 2-oxoglutarate (dehydrogenase route)
Step 1 of 1: dihydrolipoyllysine-residue succinyltransferase (EC 2.3.1.61); oxoglutarate dehydrogenase (succinyl-transferring) (EC 1.2.4.2). Genes: BN10_1470003 (N0E0U5)
  N(6)-[(R)-dihydrolipoyl]-L-lysyl-[protein] + succinyl-CoA = N(6)-[(R)-S(8)-succinyldihydrolipoyl]-L-lysyl-[protein] + CoA [RHEA:15213]
  N(6)-[(R)-lipoyl]-L-lysyl-[protein] + 2-oxoglutarate + H(+) = N(6)-[(R)-S(8)-succinyldihydrolipoyl]-L-lysyl-[protein] + CO2 [RHEA:12188]

Sub-pathway: succinate from succinyl-CoA (ligase route)
Step 1 of 1: succinate--CoA ligase (ADP-forming) (EC 6.2.1.5); succinate--CoA ligase (GDP-forming) (EC 6.2.1.4). Genes: sucC (BN10_1120013, N0DXS8), sucD (BN10_1120012, N0DZA3)
  succinate + ATP + CoA = succinyl-CoA + ADP + phosphate [RHEA:17661]
  GTP + succinate + CoA = succinyl-CoA + GDP + phosphate [RHEA:22120]

Not placed at a step:
Other members. Genes: BN10_510003 (N0E2Z0)
